Tryptophan metabolism - Staphylococcus warneri
KEGG pathway swa00380
Organism: Staphylococcus warneri (Prokaryotes > Bacteria > Bacilli > Staphylococcus)
Derived from the reference map by orthology, which does not show that the pathway is active here.
Class: Metabolism > Amino acid metabolism

[Reactions]
- 3-Hydroxyanthranilate => Cinnavalininate. 2 3-Hydroxyanthranilate + 4 Oxygen <=> Cinnavalininate + 2 Superoxide + 2 Hydrogen peroxide + 2 H+ (R02670, EC 1.11.1.6). Catalysed by catalase: A284_06960.
- Indole-3-acetaldehyde => Indole-3-acetate. Indole-3-acetaldehyde + NAD+ + H2O <=> Indole-3-acetate + NADH + H+ (R02678, EC 1.2.1.3). Catalysed by aldehyde dehydrogenase (NAD+): A284_01890, A284_03855.
- 2-Oxoadipate => Glutaryl-CoA. 2-Oxoadipate + CoA + NAD+ <=> Glutaryl-CoA + CO2 + NADH + H+ (R01933, EC 1.2.1.-). Catalysed by dihydrolipoyl dehydrogenase: A284_02065, A284_06140, A284_08350; 2-oxoglutarate dehydrogenase E2 component (dihydrolipoamide succinyltransferase): A284_06575.
- Acetoacetyl-CoA => Acetyl-CoA. 2 Acetyl-CoA <=> CoA + Acetoacetyl-CoA (R00238, EC 2.3.1.9). Catalysed by acetyl-CoA C-acetyltransferase: A284_11470.
- 5-Hydroxyindoleacetaldehyde => 5-Hydroxyindoleacetate. 5-Hydroxyindoleacetaldehyde + NAD+ + H2O <=> 5-Hydroxyindoleacetate + H+ + NADH (R04903, EC 1.2.1.3). Catalysed by aldehyde dehydrogenase (NAD+): A284_01890, A284_03855.
